TBG6
Organism: Solanum lycopersicum

Receptors in cell-cell communication lists:
K4BNZ9: listed by PlantPhoneDB; from orthologs